A KEGG organism pathway
Organism: Bacillus cabrialesii (Prokaryotes > Bacteria > Bacilli > Bacillus)
Genes are placed on KEGG's reference pathway by orthology. The organism may not use every step.

Genes
* EFK13_18275: undecaprenyl/decaprenyl-phosphate alpha-N-acetylglucosaminyl 1-phosphate transferase [K02851; EC 2.7.8.33, 2.7.8.35]
* cysE (EFK13_00615): serine O-acetyltransferase [K00640; EC 2.3.1.30]

The pathway described above: Exopolysaccharide biosynthesis - Bacillus cabrialesii
KEGG pathway bcab00543
Class: Metabolism > Glycan biosynthesis and metabolism
